Organism: Enemella evansiae. Proteins placed by automatic annotation (unreviewed entries).

Sub-pathway: UDP-alpha-D-glucuronate from UDP-alpha-D-glucose
Step 1 of 1: UDP-glucose 6-dehydrogenase (EC 1.1.1.22). Genes: CGZ94_10950 (A0A255GGP3)
  UDP-alpha-D-glucose + 2 NAD(+) + H2O = UDP-alpha-D-glucuronate + 2 NADH + 3 H(+) [RHEA:23596]

Pathway: UDP-alpha-D-glucuronate biosynthesis (nucleotide-sugar biosynthesis) in Enemella evansiae.
